Valine, leucine and isoleucine degradation in Cyclobacterium marinum DSM 745
Subsystem of EMBL GEMs Cyclobacterium marinum DSM 745, a genome-scale metabolic model of Cyclobacterium marinum DSM 745. It holds 4 reactions and 2 genes.
The model file names no subsystems; reactions are grouped by the subsystem or pathway that their identifiers have in BiGG, VMH, KEGG or MetaCyc, so a group may be only a fragment of its pathway.

- H2O + 2-Methylprop-2-enoyl-CoA -> (S)-3-Hydroxyisobutyryl-CoA in the cytosol. 3-hydroxyacyl-CoA dehydratase (3-hydroxyisobutyryl-CoA) (mitochondria) (EC 4.2.1.17), no gene assigned.
- H2O + Trans-2-Methylbut-2-enoyl-CoA <-> (S)-3-Hydroxy-2-methylbutyryl-CoA in the cytosol. 2 Methylprop 2 enoyl CoA  2 Methylbut 2 enoyl CoA (EC 4.2.1.17), no gene assigned.
- NAD+ + (S)-3-Hydroxy-2-methylbutyryl-CoA <-> H+ + NADH + 2-Methyl-3-acetoacetyl-CoA in the cytosol. 3 hydroxyacyl CoA dehydrogenase  2 Methylacetoacetyl CoA (EC 1.1.1.35), encoded by WP_014019854.1.
- CoA + 2-Methyl-3-acetoacetyl-CoA -> Acetyl-CoA + Propanoyl-CoA in the cytosol. 2-Methylacetyl-CoA thiolase (EC 2.3.1.9), encoded by WP_014019855.1.